Two-component system - Mycolicibacter heraklionensis
KEGG pathway mher02020
Organism: Mycolicibacter heraklionensis (Prokaryotes > Bacteria > Actinomycetota > Mycolicibacter)
Derived from the reference map by orthology, which does not show that the pathway is active here.
Class: Environmental Information Processing > Signal transduction

Interactions and regulation (reference wiring, genes placed by orthology):
Key: -> activation, -| inhibition, => induced expression, =| repressed expression, --- binding, -+- dissociation, ..> indirect effect, -/- lost interaction, ... state change.
Orthophosphate is linked to K3U94_02785 [senX3] (relation type not given)
K3U94_02785 [senX3] -> regX (phosphorylation)
regX => pstS; K3U94_02785 [senX3]
Potassium cation -> K3U94_05560 [kdpD]/K3U94_05575 [kdpD]
K3U94_05560 [kdpD]/K3U94_05575 [kdpD] -> K3U94_05570 [kdpE] (phosphorylation)
K3U94_05570 [kdpE] => kdpA; kdpB; K3U94_05555 [kdpC]
K3U94_05115 [mprB] -> K3U94_05110 [mprA] (phosphorylation)
K3U94_05110 [mprA] => K3U94_05120 [pepD]/K3U94_12895 [pepD]
CO is linked to K3U94_16930 [devS]/K3U94_12885 [devS] (relation type not given)
K3U94_16930 [devS]/K3U94_12885 [devS] -> K3U94_13010 [devR]/K3U94_16925 [devR] (phosphorylation)
Nitric oxide is linked to K3U94_16930 [devS]/K3U94_12885 [devS] (relation type not given)
Oxygen is linked to K3U94_04465 [prrB] (relation type not given)
K3U94_04465 [prrB] -> K3U94_04470 [prrA] (phosphorylation)
K3U94_21435 [trcS] -> K3U94_21430 [trcR] (phosphorylation)
K3U94_16950 [mtrB] -> mtrA (phosphorylation)
mtrA => dnaA

Genes:
K3U94_02785: two-component sensor histidine kinase [K07768; EC 2.7.13.3]
regX (K3U94_02790): two-component sensory transduction protein RegX [K07776]
pstS (K3U94_05780): phosphate ABC transporter substrate-binding protein PstS [K02040]
pstS (K3U94_17115): phosphate ABC transporter substrate-binding protein PstS [K02040]
pstS (K3U94_19975): phosphate ABC transporter substrate-binding protein PstS [K02040]
pstS (K3U94_20000): phosphate ABC transporter substrate-binding protein PstS [K02040]
pstS (K3U94_20025): phosphate ABC transporter substrate-binding protein PstS [K02040]
K3U94_06630: trypsin-like peptidase domain-containing protein [K04771; EC 3.4.21.107]
K3U94_05560: sensor histidine kinase KdpD [K07646; EC 2.7.13.3]
K3U94_05575: sensor histidine kinase KdpD [K07646; EC 2.7.13.3]
K3U94_05570: response regulator [K07667]
kdpA (K3U94_05545): potassium-transporting ATPase subunit KdpA [K01546]
kdpB (K3U94_05550): potassium-transporting ATPase subunit KdpB [K01547; EC 7.2.2.6]
K3U94_05555: potassium-transporting ATPase subunit C [K01548]
K3U94_12685: heme A synthase [K02259; EC 1.17.99.9]
K3U94_05115: HAMP domain-containing histidine kinase [K07653; EC 2.7.13.3]
K3U94_05110: response regulator transcription factor [K07669]
K3U94_05120: trypsin-like peptidase domain-containing protein [K08372; EC 3.4.21.-]
K3U94_12895: S1C family serine protease [K08372; EC 3.4.21.-]
K3U94_16950: HAMP domain-containing histidine kinase [K07654; EC 2.7.13.3]
mtrA (K3U94_16955): two-component system response regulator MtrA [K07670]
dnaA (K3U94_00005): chromosomal replication initiator protein DnaA [K02313]
K3U94_04465: HAMP domain-containing histidine kinase [K07655; EC 2.7.13.3]
K3U94_04470: response regulator transcription factor [K07671]
K3U94_21435: HAMP domain-containing histidine kinase [K07656; EC 2.7.13.3]
K3U94_21430: response regulator transcription factor [K07672]
K3U94_11415: D-alanyl-D-alanine dipeptidase [K08641; EC 3.4.13.22]
K3U94_06660: CoA ester lyase [K01644; EC 4.1.3.34]
K3U94_07705: CoA ester lyase [K01644; EC 4.1.3.34]
K3U94_13250: CoA ester lyase [K01644; EC 4.1.3.34]
K3U94_06720: NADP-dependent malic enzyme [K00027; EC 1.1.1.38]
K3U94_10780: NAD-dependent malic enzyme [K00027; EC 1.1.1.38]
K3U94_06365: nitrate reductase subunit alpha [K00370; EC 1.7.5.1, 1.7.99.-]
narH (K3U94_06370): nitrate reductase subunit beta [K00371; EC 1.7.5.1, 1.7.99.-]
narI (K3U94_06380): respiratory nitrate reductase subunit gamma [K00374; EC 1.7.5.1, 1.7.99.-]
narJ (K3U94_06375): nitrate reductase molybdenum cofactor assembly chaperone [K00373]
K3U94_04980: HAMP domain-containing protein [K07675; EC 2.7.13.3]
K3U94_16930: GAF domain-containing sensor histidine kinase [K07682; EC 2.7.13.3]
K3U94_12885: GAF domain-containing protein [K07682; EC 2.7.13.3]
K3U94_13010: response regulator transcription factor [K07695]
K3U94_16925: response regulator transcription factor [K07695]
K3U94_21550: TadA family conjugal transfer-associated ATPase [K02283; EC 7.4.2.8]
K3U94_21545: type II secretion system F family protein [K12510]
K3U94_15110: P-II family nitrogen regulator [K04751]
glnA (K3U94_22785): type I glutamate--ammonia ligase [K01915; EC 6.3.1.2]
glnA (K3U94_09310): type I glutamate--ammonia ligase [K01915; EC 6.3.1.2]
glnA (K3U94_09340): type I glutamate--ammonia ligase [K01915; EC 6.3.1.2]
K3U94_14725: glutamine synthetase family protein [K01915; EC 6.3.1.2]
K3U94_17855: glutamine synthetase III [K01915; EC 6.3.1.2]
K3U94_16420: TIGR00366 family protein [K02106]
K3U94_01285: acetyl-CoA C-acetyltransferase [K00626; EC 2.3.1.9]
K3U94_04230: acetyl-CoA C-acetyltransferase [K00626; EC 2.3.1.9]
K3U94_04910: acetyl-CoA acetyltransferase [K00626; EC 2.3.1.9]
K3U94_05720: acetyl-CoA C-acetyltransferase [K00626; EC 2.3.1.9]
K3U94_07410: acetyl-CoA C-acetyltransferase [K00626; EC 2.3.1.9]
K3U94_09725: acetyl-CoA acetyltransferase [K00626; EC 2.3.1.9]
K3U94_10830: acetyl-CoA C-acetyltransferase [K00626; EC 2.3.1.9]
K3U94_11170: acetyl-CoA acetyltransferase [K00626; EC 2.3.1.9]
K3U94_19320: thiolase family protein [K00626; EC 2.3.1.9]
K3U94_20685: thiolase domain-containing protein [K00626; EC 2.3.1.9]
K3U94_20855: steroid 3-ketoacyl-CoA thiolase [K00626; EC 2.3.1.9]
K3U94_20950: acetyl-CoA C-acetyltransferase [K00626; EC 2.3.1.9]
K3U94_17405: PAS domain S-box protein [K13924; EC 2.1.1.80, 3.1.1.61]
K3U94_17395: chemotaxis protein CheB [K03412; EC 3.1.1.61, 3.5.1.44]
crp (K3U94_21610): cAMP-activated global transcriptional regulator CRP [K10914]
glsA (K3U94_07385): glutaminase A [K01425; EC 3.5.1.2]
K3U94_22980: cytochrome ubiquinol oxidase subunit I [K00425; EC 7.1.1.7]
cydB (K3U94_22985): cytochrome d ubiquinol oxidase subunit II [K00426; EC 7.1.1.7]
K3U94_09155: low molecular weight phosphotyrosine protein phosphatase [K25307; EC 3.1.3.48]
K3U94_15165: glycoside hydrolase family 6 protein [K01179; EC 3.2.1.4]
